Protein lipoylation via endogenous pathway in Micromonospora carbonacea

Class: Protein modification. Proteins placed by automatic annotation (unreviewed entries).

Sub-pathway: protein N(6)-(lipoyl)lysine from octanoyl-[acyl-carrier-protein]
Step 1 of 2: lipoyl(octanoyl) transferase (EC 2.3.1.181). Genes: lipB (GA0070563_105326, A0A1C4Y2Y2)
  octanoyl-[ACP] + L-lysyl-[protein] = N(6)-octanoyl-L-lysyl-[protein] + holo-[ACP] + H(+) [RHEA:17665]
Step 2 of 2: lipoyl synthase (EC 2.8.1.8). Genes: lipA (GA0070563_105323, A0A1C4Y3K7)
  [[Fe-S] cluster scaffold protein carrying a second [4Fe-4S](2+) cluster] + N(6)-octanoyl-L-lysyl-[protein] + 2 oxidized [2Fe-2S]-[ferredoxin] + 2 S-adenosyl-L-methionine + 4 H(+) = [[Fe-S] cluster scaffold protein] + N(6)-[(R)-dihydrolipoyl]-L-lysyl-[protein] + 4 Fe(3+) + 2 hydrogen sulfide + 2 5'-deoxyadenosine + 2 L-methionine + 2 reduced [2Fe-2S]-[ferredoxin] [RHEA:16585]
